Protein modification > phosphorylation > protein serine/threonine phosphatase superfamily > PPM/PP2C Mn/Mg-dependent phosphatase families > clade E phosphatase
Cucumis sativus, MapMan bin assignment (MapMan store resource 536)

Identifier: 18.4.25.2.5
Parent bin: Protein modification > phosphorylation > protein serine/threonine phosphatase superfamily > PPM/PP2C Mn/Mg-dependent phosphatase families

Genes assigned to this bin (9):
- csav3_6g003780
- csav3_3g003600
- csav3_7g004290
- csav3_6g022710
- csav3_2g010540
- csav3_2g006810
- csav3_4g026720
- csav3_4g035500
- csav3_1g038430
